MapMan bin: Solute transport > primary active transport > V-type ATPase complex > peripheral V1 subcomplex > subunit C
Species: Beta vulgaris
Database: MapMan bin assignment (PLAZA 5.0)
Identifier: 24.1.1.2.3
Parent bin: Solute transport > primary active transport > V-type ATPase complex > peripheral V1 subcomplex

Genes assigned to this bin (1):
- EL10Ac3g05664
